# Taurine and hypotaurine metabolism - Nisaea acidiphila
KEGG pathway naci00430
Organism: Nisaea acidiphila (Prokaryotes > Bacteria > Alphaproteobacteria > Nisaea)
Projected from a reference pathway through KEGG orthologs, so not all of it need apply to this organism.
Class: Metabolism > Metabolism of other amino acids

[Reactions]
* L-Glutamate => 2-Oxoglutarate. L-Glutamate + NAD+ + H2O <=> 2-Oxoglutarate + Ammonia + NADH + H+ (R00243, EC 1.4.1.2). Catalysed by glutamate dehydrogenase: NUH88_11180.
* Taurine => 5-L-Glutamyl-taurine. (5-L-Glutamyl)-peptide + Taurine <=> Peptide + 5-L-Glutamyl-taurine (R01687, EC 2.3.2.2). Catalysed by gamma-glutamyltranspeptidase / glutathione hydrolase: ggt (NUH88_02655), NUH88_05850, NUH88_06830, ggt (NUH88_20990).
* Taurine + Pyruvate <=> Sulfoacetaldehyde + L-Alanine (R05652, EC 2.6.1.77). Catalysed by taurine-pyruvate aminotransferase: NUH88_17940.
* L-Alanine <=> Pyruvate. L-Alanine + NAD+ + H2O <=> Pyruvate + Ammonia + NADH + H+ (R00396, EC 1.4.1.1). Catalysed by alanine dehydrogenase: ald (NUH88_02440).
